Vesicle trafficking > multi-pathway trafficking regulation > vesicle tethering > RAB5-RAB7-dependent pathway > MON1-CCZ1 RAB7 nucleotide exchange factor complex > component CCZ1
Manihot esculenta, MapMan bin assignment (MapMan store resource 540)

Identifier: 22.5.2.5.5.2
Parent bin: Vesicle trafficking > multi-pathway trafficking regulation > vesicle tethering > RAB5-RAB7-dependent pathway > MON1-CCZ1 RAB7 nucleotide exchange factor complex

Genes assigned to this bin (1):
- LOC110602320 (vacuolar fusion protein CCZ1 homolog B)
